Malonyl-CoA biosynthesis in Geobacter metallireducens GS-15

Class: Lipid metabolism. Proteins placed by automatic annotation (unreviewed entries).

Sub-pathway: malonyl-CoA from acetyl-CoA
Step 1 of 1: biotin carboxylase (EC 6.3.4.14). Genes: accC (Gmet_0984, Q39WZ8)
  N(6)-biotinyl-L-lysyl-[protein] + hydrogencarbonate + ATP = N(6)-carboxybiotinyl-L-lysyl-[protein] + ADP + phosphate + H(+) [RHEA:13501]
Step 1 of 1: acetyl-CoA carboxytransferase (EC 2.1.3.15). Genes: accD (Gmet_2476, Q39SS3)
  N(6)-carboxybiotinyl-L-lysyl-[protein] + acetyl-CoA = N(6)-biotinyl-L-lysyl-[protein] + malonyl-CoA [RHEA:54728]
